pyrimidine nucleobases salvage I

Organism: Hordeum vulgare subsp. vulgare
Source: BarleyCyc enzyme list, placed on PMN pathways by enzyme name (computationally predicted pathway/genome database)

Steps:
1. 5-phospho-α-D-ribose 1-diphosphate + uracil => diphosphate + UMP (EC 2.4.2.9; URACIL-PRIBOSYLTRANS-RXN)
   enzyme: uracil phosphoribosyltransferase, encoded by HORVU.MOREX.r3.5HG0494000, HORVU.MOREX.r3.1HG0073840, HORVU.MOREX.r3.7HG0683710, HORVU.MOREX.r3.4HG0346620, HORVU.MOREX.r3.4HG0355650

Genes (5): HORVU.MOREX.r3.5HG0494000, HORVU.MOREX.r3.1HG0073840, HORVU.MOREX.r3.7HG0683710, HORVU.MOREX.r3.4HG0346620, HORVU.MOREX.r3.4HG0355650

Identifier: PWY-7183
Synonyms: uracil salvage
Pathway class: Pyrimidine Nucleotide Salvage
Part of: superpathway of pyrimidine ribonucleosides salvage; superpathway of pyrimidine nucleobases salvage
Linked pathways: UMP -> UTP and CTP de novo biosynthesis
Evidence in the reference record: experimental

Summary (from the reference record of this pathway):
General Background The essential ribonucleoside triphosphates (UTP and CTP) can be synthesized either de novo (see superpathway of pyrimidine ribonucleotides de novo biosynthesis) or by utilizing free pyrimidine bases (uracil and cytosine) or their nucleosides (uridine and cytidine) by importing them from the environment. Both free bases and nucleosides can be imported into the cell by specialized transporters [PMID 8982282, 22616996, 22857534]. On the other hand, nucleotides (which are phosphorylated) can not be imported due to their negative charge, and thus can not be salvaged from the environment. Salvage is very important for many types of organisms and cells. Studies with the plant Arabidopsis thaliana showed that uracil salvage is necessary for early development [PMID 19563437] and that uridine salvage plays a crucial role in photoassimilate allocation and partioning [PMID 21828290]. The inability to salvage uracil caused a light-dependent dramatic pale-green to albino phenotype, dwarfism and the inability to produce viable progeny in loss-of-function mutants [PMID 19563437]. In mammals it is generally accepted that only the liver and kidney maintain de novo pyrimidine and purine synthesis, and supply other tissues and organs, including the brain, with pyrimidine nucleosides (mainly uridine) and purine nucleosides and bases for nucleotide synthesis [PMID 11782482, 15772079, 16769123]. Any of the pyrimidine bases and pyrimidine nucleosides can in theory serve as a total source of pyrimidine for ribonucleoside triphosphates biosynthesis (and subsequently for deoxyribonucleoside triphosphates synthesis). It is well documented that yeast prefer to salvage nucleobases, while animals prefer the salvage of nucleosides. About This Pathway The key enzyme in the salvage of the pyrimidine nucleobase uracil is uracil phosphoribosyltransferase (UPRT) (EC 2.4.2.9), which transfers a phosphoribosyl group from 5-phospho-α-D-ribose 1-diphosphate (PRPP) to uracil, generating UMP in a single step. The enzyme is found in archaea, bacteria, lower eukaryotes and plants [PMID 16660311, 216696, 2189783, 8856065, 11773618, 14658380]. This pathway was shown to be the major route for uracil salvage in potato tubers [PMID 12244448]. Mammals lack the enzyme, and thereby are unable to perform the one-step salvage of uracil [PMID 15685165] and are limited to recycling pyrimidine nucleosides via uridine kinases (see pyrimidine ribonucleosides salvage I). Some archaea, bacteria and lower eukaryotes that possess the enzyme cytosine deaminase (EC 3.5.4.1) are also able to salvage exogenously supplied cytosine by converting it to uracil (see pyrimidine nucleobases salvage II).
